Riboflavin biosynthesis in Mangrovibacterium marinum

Class: Cofactor biosynthesis. Proteins placed by automatic annotation (unreviewed entries).

Sub-pathway: 2-hydroxy-3-oxobutyl phosphate from D-ribulose 5-phosphate
Step 1 of 1: 3,4-dihydroxy-2-butanone-4-phosphate synthase (EC 4.1.99.12); GTP cyclohydrolase II (EC 3.5.4.25). Genes: ribBA (C8N47_10817, A0A2T5C1D8)
  D-ribulose 5-phosphate = (2S)-2-hydroxy-3-oxobutyl phosphate + formate + H(+) [RHEA:18457]
  GTP + 4 H2O = 2,5-diamino-6-hydroxy-4-(5-phosphoribosylamino)-pyrimidine + formate + 2 phosphate + 3 H(+) [RHEA:23704]

Sub-pathway: 5-amino-6-(D-ribitylamino)uracil from GTP
Step 2 of 4: diaminohydroxyphosphoribosylaminopyrimidine deaminase (EC 3.5.4.26); 5-amino-6-(5-phosphoribosylamino)uracil reductase (EC 1.1.1.193). Genes: C8N47_10987 (A0A2T5C167)
  2,5-diamino-6-hydroxy-4-(5-phosphoribosylamino)-pyrimidine + H2O + H(+) = 5-amino-6-(5-phospho-D-ribosylamino)uracil + NH4(+) [RHEA:21868]
  5-amino-6-(5-phospho-D-ribitylamino)uracil + NADP(+) = 5-amino-6-(5-phospho-D-ribosylamino)uracil + NADPH + H(+) [RHEA:17845]

Sub-pathway: riboflavin from 2-hydroxy-3-oxobutyl phosphate and 5-amino-6-(D-ribitylamino)uracil
Step 1 of 2: 6,7-dimethyl-8-ribityllumazine synthase (EC 2.5.1.78). Genes: ribH (C8N47_12151, A0A2T5BY88)
  (2S)-2-hydroxy-3-oxobutyl phosphate + 5-amino-6-(D-ribitylamino)uracil = 6,7-dimethyl-8-(1-D-ribityl)lumazine + phosphate + 2 H2O + H(+) [RHEA:26152]
